Pyrimidine metabolism - Hipposideros armiger (great roundleaf bat)
KEGG pathway hai00240
Organism: Hipposideros armiger (great roundleaf bat) (Eukaryotes > Animals > Mammals > Chiroptera)
Genes are placed on KEGG's reference pathway by orthology. The organism may not use every step.
Class: Metabolism > Nucleotide metabolism

## Pyrimidine degradation, uracil => beta-alanine, thymine => 3-aminoisobutanoate (module M00046, complete in this genome)
Step 1: Uracil <=> 5,6-Dihydrouracil. 5,6-Dihydrouracil + NADP+ <=> Uracil + NADPH + H+ (R00978, EC 1.3.1.2). Catalysed by dihydropyrimidine dehydrogenase (NADP+): DPYD (109386016).
Step 2: 5,6-Dihydrouracil <=> 3-Ureidopropionate. 5,6-Dihydrouracil + H2O <=> 3-Ureidopropionate (R02269, EC 3.5.2.2). Catalysed by dihydropyrimidinase: DPYS (109394146).
Step 3: 3-Ureidopropionate => beta-Alanine. 3-Ureidopropionate + H2O <=> beta-Alanine + CO2 + Ammonia (R00905, EC 3.5.1.6). Catalysed by beta-ureidopropionase: UPB1 (109394915).
Step 4: New starting compound: Thymine <=> (R)-5,6-Dihydrothymine. (R)-5,6-Dihydrothymine + NADP+ <=> Thymine + NADPH + H+ (R01415, EC 1.3.1.2). Catalysed by dihydropyrimidine dehydrogenase (NADP+): DPYD.
Step 5: (R)-5,6-Dihydrothymine <=> (R)-3-Ureidoisobutyrate. (R)-5,6-Dihydrothymine + H2O <=> (R)-3-Ureidoisobutyrate (R03055, EC 3.5.2.2). Catalysed by dihydropyrimidinase: DPYS.
Step 6: (R)-3-Ureidoisobutyrate => (R)-3-Amino-2-methylpropanoate. (R)-3-Ureidoisobutyrate + H2O <=> (R)-3-Amino-2-methylpropanoate + CO2 + Ammonia (R04666, EC 3.5.1.6). Catalysed by beta-ureidopropionase: UPB1.

## Pyrimidine ribonucleotide biosynthesis, UMP => UDP/UTP,CDP/CTP (module M00052, complete in this genome)
Step 1: UMP <=> UDP. ATP + UMP <=> ADP + UDP (R00158, EC 2.7.4.14). Catalysed by UMP-CMP kinase: CMPK1 (109371966); UMP-CMP kinase 2, mitochondrial: CMPK2 (109384700).
Step 2: UDP <=> UTP. ATP + UDP <=> ADP + UTP (R00156, EC 2.7.4.6). Catalysed by nucleoside-diphosphate kinase: 109380836, 109380837, NME7 (109385350), NME3 (109385889), NME4 (109385943); adenylate/nucleoside-diphosphate kinase: 109391420, 109391433.
Step 3: UTP => CTP. ATP + UTP + Ammonia <=> ADP + Orthophosphate + CTP (R00571, EC 6.3.4.2). Catalysed by CTP synthase: CTPS2 (109395451), CTPS1 (109383426). Alternatively: ATP + UTP + L-Glutamine + H2O <=> ADP + Orthophosphate + CTP + L-Glutamate (R00573, EC 6.3.4.2). Catalysed by CTP synthase: CTPS2, CTPS1.
Step 4: CTP <=> CDP. ATP + CDP <=> ADP + CTP (R00570, EC 2.7.4.6). Catalysed by nucleoside-diphosphate kinase: 109380836, 109380837, NME7, NME3, NME4; adenylate/nucleoside-diphosphate kinase: 109391420, 109391433.

## Deoxyribonucleotide biosynthesis, ADP/GDP/CDP/UDP => dATP/dGTP/dCTP/dUTP (module M00053, complete in this genome)
Step 1: ADP => dADP. dADP + Thioredoxin disulfide + H2O <=> Thioredoxin + ADP (R02017, EC 1.17.4.1). Catalysed by ribonucleoside-diphosphate reductase subunit M1: RRM1 (109372434); ribonucleoside-diphosphate reductase subunit M2: RRM2 (109386651), RRM2B (109374753).
Step 2: dADP => dATP. ATP + dADP <=> ADP + dATP (R01137, EC 2.7.4.6). Catalysed by nucleoside-diphosphate kinase: 109380836, 109380837, NME7, NME3, NME4; adenylate/nucleoside-diphosphate kinase: 109391420, 109391433.
Step 3: New starting compound: GDP => dGDP. dGDP + Thioredoxin disulfide + H2O <=> GDP + Thioredoxin (R02019, EC 1.17.4.1). Catalysed by ribonucleoside-diphosphate reductase subunit M1: RRM1; ribonucleoside-diphosphate reductase subunit M2: RRM2, RRM2B.
Step 4: dGDP => dGTP. ATP + dGDP <=> ADP + dGTP (R01857, EC 2.7.4.6). Catalysed by nucleoside-diphosphate kinase: 109380836, 109380837, NME7, NME3, NME4; adenylate/nucleoside-diphosphate kinase: 109391420, 109391433.
Step 5: New starting compound: CDP => dCDP. dCDP + Thioredoxin disulfide + H2O <=> Thioredoxin + CDP (R02024, EC 1.17.4.1). Catalysed by ribonucleoside-diphosphate reductase subunit M1: RRM1; ribonucleoside-diphosphate reductase subunit M2: RRM2, RRM2B.
Step 6: dCDP <=> dCTP. ATP + dCDP <=> ADP + dCTP (R02326, EC 2.7.4.6). Catalysed by nucleoside-diphosphate kinase: 109380836, 109380837, NME7, NME3, NME4; adenylate/nucleoside-diphosphate kinase: 109391420, 109391433.
Step 7: New starting compound: UDP => dUDP. dUDP + Thioredoxin disulfide + H2O <=> Thioredoxin + UDP (R02018, EC 1.17.4.1). Catalysed by ribonucleoside-diphosphate reductase subunit M1: RRM1; ribonucleoside-diphosphate reductase subunit M2: RRM2, RRM2B.
Step 8: dUDP <=> dUTP. ATP + dUDP <=> ADP + dUTP (R02331, EC 2.7.4.6). Catalysed by nucleoside-diphosphate kinase: 109380836, 109380837, NME7, NME3, NME4; adenylate/nucleoside-diphosphate kinase: 109391420, 109391433.

## De novo pyrimidine biosynthesis, glutamine (+ PRPP) => UMP (module M00051, partly present)
Step 1: L-Glutamine => Carbamoyl phosphate. 2 ATP + L-Glutamine + HCO3- + H2O <=> 2 ADP + Orthophosphate + L-Glutamate + Carbamoyl phosphate (R00575, EC 6.3.5.5). Catalysed by carbamoyl-phosphate synthase / aspartate carbamoyltransferase / dihydroorotase: CAD (109380279).
Step 2: Carbamoyl phosphate => N-Carbamoyl-L-aspartate. Carbamoyl phosphate + L-Aspartate <=> Orthophosphate + N-Carbamoyl-L-aspartate (R01397, EC 2.1.3.2). Catalysed by carbamoyl-phosphate synthase / aspartate carbamoyltransferase / dihydroorotase: CAD.
Step 3: N-Carbamoyl-L-aspartate <=> (S)-Dihydroorotate. (S)-Dihydroorotate + H2O <=> N-Carbamoyl-L-aspartate (R01993, EC 3.5.2.3). Catalysed by carbamoyl-phosphate synthase / aspartate carbamoyltransferase / dihydroorotase: CAD.
Step 4: (S)-Dihydroorotate <=> Orotate. (S)-Dihydroorotate + Quinone <=> Orotate + Hydroquinone (R01868, EC 1.3.5.2). Catalysed by dihydroorotate dehydrogenase: DHODH (109390352).
Step 5: Orotate + 5-Phospho-alpha-D-ribose 1-diphosphate <=> Orotidine 5'-phosphate. Orotidine 5'-phosphate + Diphosphate <=> Orotate + 5-Phospho-alpha-D-ribose 1-diphosphate (R01870, EC 2.4.2.10). Catalysed by uridine monophosphate synthetase: UMPS (109387974).
Step 6: Orotidine 5'-phosphate => UMP. Orotidine 5'-phosphate <=> UMP + CO2 (R00965, EC 4.1.1.23). Catalysed by uridine monophosphate synthetase: UMPS.

## Pyrimidine deoxyribonucleotide biosynthesis, UDP => dTTP (module M00938, partly present)
Step 1: UDP => dUDP. Reaction R02018 (RRM1, RRM2, RRM2B), as in step 7 of module M00053.
Step 2: dUDP <=> dUTP. Reaction R02331 (109380836, 109380837, NME7, NME3, NME4, 109391420, 109391433), as in step 8 of module M00053.
Step 3: dUTP => dUMP. dUTP + H2O <=> dUMP + Diphosphate (R02100, EC 3.6.1.23). Catalysed by dUTP diphosphatase: DUT (109394046).
Step 4: dUMP => dTMP. Reaction R02101 or R06613. No gene is listed for this step.
Step 5: dTMP => dTDP. ATP + dTMP <=> ADP + dTDP (R02094, EC 2.7.4.9). Catalysed by dTMP kinase: DTYMK (109373747).
Step 6: dTDP <=> dTTP. ATP + dTDP <=> ADP + dTTP (R02093, EC 2.7.4.6). Catalysed by nucleoside-diphosphate kinase: 109380836, 109380837, NME7, NME3, NME4; adenylate/nucleoside-diphosphate kinase: 109391420, 109391433.

## Further reactions
- UMP => Uridine. UMP + H2O <=> Uridine + Orthophosphate (R00963, EC 3.1.3.5). Catalysed by 5'-nucleotidase: NT5C2 (109379651), NT5C1A (109392307), NT5C1B (109388904), NT5C (109383759), NT5M (109390361); 5'-nucleotidase: NT5E (109388087).
- Uridine => UMP. ATP + Uridine <=> ADP + UMP (R00964, EC 2.7.1.48). Catalysed by uridine kinase: UCKL1 (109380057), UCK1 (109380804), UCK2 (109385211).
- Uridine => UMP. UTP + Uridine <=> UDP + UMP (R00967). Catalysed by uridine kinase: UCKL1, UCK1, UCK2.
- Uridine => UMP. GTP + Uridine <=> GDP + UMP (R00968, EC 2.7.1.48). Catalysed by uridine kinase: UCKL1, UCK1, UCK2.
- Uridine => UMP. ITP + Uridine <=> IDP + UMP (R00970). Catalysed by uridine kinase: UCKL1, UCK1, UCK2.
- Uridine <=> Uracil. Uridine + Orthophosphate <=> Uracil + alpha-D-Ribose 1-phosphate (R01876, EC 2.4.2.3). Catalysed by uridine phosphorylase: UPP2 (109379848), UPP1 (109388341).
- Uridine => UMP. dGTP + Uridine <=> dGDP + UMP (R01880). Catalysed by uridine kinase: UCKL1, UCK1, UCK2.
- Uridine => UMP. dTTP + Uridine <=> dTDP + UMP (R02097). Catalysed by uridine kinase: UCKL1, UCK1, UCK2.
- Uridine => UMP. dCTP + Uridine <=> dCDP + UMP (R02327). Catalysed by uridine kinase: UCKL1, UCK1, UCK2.
- Uridine => UMP. dUTP + Uridine <=> dUDP + UMP (R02332). Catalysed by uridine kinase: UCKL1, UCK1, UCK2.
- UDP => UMP. UDP + H2O <=> UMP + Orthophosphate (R00155, EC 3.6.1.5, 3.6.1.6). Catalysed by apyrase: ENTPD1 (109380953), ENTPD8 (109381956), ENTPD3 (109393475); ectonucleoside triphosphate diphosphohydrolase 5/6: ENTPD5 (109381563), ENTPD6 (109378612); soluble calcium-activated nucleotidase 1: CANT1 (109383715); ectonucleoside triphosphate diphosphohydrolase 4: ENTPD4 (109372329).
- dUMP => dUDP. ATP + dUMP <=> ADP + dUDP (R02098, EC 2.7.4.9). Catalysed by dTMP kinase: DTYMK.
- dUMP => Deoxyuridine. dUMP + H2O <=> Deoxyuridine + Orthophosphate (R02102, EC 3.1.3.5, 3.1.3.89). Catalysed by 5'-nucleotidase: NT5C2, NT5C1A, NT5C1B, NT5C, NT5M; 5'-deoxynucleotidase: HDDC2 (109393164); 5'-nucleotidase: NT5E.
- Deoxyuridine => dUMP. ATP + Deoxyuridine <=> ADP + dUMP (R02099, EC 2.7.1.21). Catalysed by thymidine kinase: TK2 (109390221), TK1 (109383734).
- Deoxyuridine <=> Uracil. Deoxyuridine + Orthophosphate <=> Uracil + 2-Deoxy-D-ribose 1-phosphate (R02484, EC 2.4.2.3, 2.4.2.4). Catalysed by uridine phosphorylase: UPP2, UPP1; thymidine phosphorylase: TYMP (109396624).
- dTMP => Thymidine. dTMP + H2O <=> Thymidine + Orthophosphate (R01569, EC 3.1.3.5, 3.1.3.89). Catalysed by 5'-nucleotidase: NT5C2, NT5C1A, NT5C1B, NT5C, NT5M; 5'-deoxynucleotidase: HDDC2; 5'-nucleotidase: NT5E.
- Thymidine => dTMP. ATP + Thymidine <=> ADP + dTMP (R01567, EC 2.7.1.21). Catalysed by thymidine kinase: TK2, TK1.
- Thymidine <=> Thymine + 2-Deoxy-D-ribose 1-phosphate. Thymidine + Orthophosphate <=> Thymine + 2-Deoxy-D-ribose 1-phosphate (R01570, EC 2.4.2.4). Catalysed by thymidine phosphorylase: TYMP.
- dTDP => dTMP. dTDP + H2O <=> dTMP + Orthophosphate (R02092, EC 3.6.1.5). Catalysed by apyrase: ENTPD1, ENTPD8, ENTPD3.
- dTTP => dTDP. dTTP + H2O <=> dTDP + Orthophosphate (R02095, EC 3.6.1.5). Catalysed by apyrase: ENTPD1, ENTPD8, ENTPD3.
- dTTP => dTMP. dTTP + H2O <=> dTMP + Diphosphate (R11323, EC 3.6.1.9, 3.6.1.-). Catalysed by ectonucleotide pyrophosphatase/phosphodiesterase family member 1/3: ENPP1 (109393835); putative bifunctional nucleoside triphosphate pyrophosphatase / methyltransferase: ASMTL (109375574).
- UTP => UDP. UTP + H2O <=> UDP + Orthophosphate (R00159, EC 3.6.1.5). Catalysed by apyrase: ENTPD1, ENTPD8, ENTPD3.
- UTP => UMP. UTP + H2O <=> UMP + Diphosphate (R00662, EC 3.6.1.9, 3.6.1.-). Catalysed by ectonucleotide pyrophosphatase/phosphodiesterase family member 1/3: ENPP1; putative bifunctional nucleoside triphosphate pyrophosphatase / methyltransferase: ASMTL.
- CTP => CMP. CTP + H2O <=> CMP + Diphosphate (R00515, EC 3.6.1.9, 3.6.1.-). Catalysed by ectonucleotide pyrophosphatase/phosphodiesterase family member 1/3: ENPP1; putative bifunctional nucleoside triphosphate pyrophosphatase / methyltransferase: ASMTL.
- Cytidine => CMP. ATP + Cytidine <=> ADP + CMP (R00513, EC 2.7.1.48). Catalysed by uridine kinase: UCKL1, UCK1, UCK2.
- CMP => Cytidine. CMP + H2O <=> Cytidine + Orthophosphate (R00511, EC 3.1.3.5, 3.1.3.91). Catalysed by 5'-nucleotidase: NT5C2, NT5C1A, NT5C1B, NT5C, NT5M; 5'-nucleotidase: NT5E; 7-methylguanosine nucleotidase: 109396821, NT5C3B (109395795), NT5C3A (109374316).
- Cytidine => CMP. UTP + Cytidine <=> UDP + CMP (R00516). Catalysed by uridine kinase: UCKL1, UCK1, UCK2.
- CMP <=> CDP. ATP + CMP <=> ADP + CDP (R00512, EC 2.7.4.14). Catalysed by UMP-CMP kinase: CMPK1; UMP-CMP kinase 2, mitochondrial: CMPK2.
- CDP => CMP. CDP + H2O <=> CMP + Orthophosphate (R00514, EC 3.6.1.5). Catalysed by apyrase: ENTPD1, ENTPD8, ENTPD3.
- dCTP => dCMP. dCTP + H2O <=> dCMP + Diphosphate (R01668, EC 3.6.1.12). Catalysed by dCTP diphosphatase: DCTPP1 (109374219).
- dCMP => dUMP. dCMP + H2O <=> dUMP + Ammonia (R01663, EC 3.5.4.12). Catalysed by dCMP deaminase: DCTD (109391322).
- dCMP => Deoxycytidine. dCMP + H2O <=> Deoxycytidine + Orthophosphate (R01664, EC 3.1.3.5, 3.1.3.89). Catalysed by 5'-nucleotidase: NT5C2, NT5C1A, NT5C1B, NT5C, NT5M; 5'-deoxynucleotidase: HDDC2; 5'-nucleotidase: NT5E.
- Deoxycytidine => dCMP. ATP + Deoxycytidine <=> ADP + dCMP (R01666, EC 2.7.1.74). Catalysed by deoxycitidine/deoxyadenosine/deoxyguanosine kinase: DCK (109393701).
- dCMP <=> dCDP. ATP + dCMP <=> ADP + dCDP (R01665, EC 2.7.4.14). Catalysed by UMP-CMP kinase: CMPK1; UMP-CMP kinase 2, mitochondrial: CMPK2.
- 2'-Deoxy-5-hydroxymethylcytidine-5'-diphosphate => 2'-Deoxy-5-hydroxymethylcytidine-5'-triphosphate. 2'-Deoxy-5-hydroxymethylcytidine-5'-diphosphate + ATP <=> 2'-Deoxy-5-hydroxymethylcytidine-5'-triphosphate + ADP (R00139, EC 2.7.4.6). Catalysed by nucleoside-diphosphate kinase: 109380836, 109380837, NME7, NME3, NME4.
- Deoxycytidine => Deoxyuridine. Deoxycytidine + H2O <=> Deoxyuridine + Ammonia (R02485, EC 3.5.4.5). Catalysed by cytidine deaminase: CDA (109395558).
- Cytidine => CMP. GTP + Cytidine <=> GDP + CMP (R00517, EC 2.7.1.48). Catalysed by uridine kinase: UCKL1, UCK1, UCK2.
- Cytidine => CMP. dATP + Cytidine <=> dADP + CMP (R01548). Catalysed by uridine kinase: UCKL1, UCK1, UCK2.
- Cytidine => Uridine. Cytidine + H2O <=> Uridine + Ammonia (R01878, EC 3.5.4.5). Catalysed by cytidine deaminase: CDA.
- Cytidine => CMP. dGTP + Cytidine <=> dGDP + CMP (R02091). Catalysed by uridine kinase: UCKL1, UCK1, UCK2.
- Cytidine => CMP. dCTP + Cytidine <=> dCDP + CMP (R02371). Catalysed by uridine kinase: UCKL1, UCK1, UCK2.
- Cytidine => CMP. dUTP + Cytidine <=> dUDP + CMP (R02372). Catalysed by uridine kinase: UCKL1, UCK1, UCK2.
- CTP => CDP. CTP + H2O <=> CDP + Orthophosphate (R00569, EC 3.6.1.5). Catalysed by apyrase: ENTPD1, ENTPD8, ENTPD3.
- P1,P4-Bis(5'-uridyl) tetraphosphate => UTP. P1,P4-Bis(5'-uridyl) tetraphosphate + H2O <=> UTP + UMP (R00969, EC 3.6.1.17). Catalysed by bis(5'-nucleosidyl)-tetraphosphatase: NUDT2 (109371792).

## Compounds on the reference map, across all species
UDP; DNA; RNA; CMP; CTP; L-Glutamine; UTP; Urea; beta-Alanine; UMP; Uracil; CDP; 5-Phospho-alpha-D-ribose 1-diphosphate; Carbamoyl phosphate; Thymine; Thymidine; 3-Oxopropanoate; dCMP; Orotate; Uridine; (S)-Dihydroorotate; dTDP; dTMP; dUMP; Cytosine; Malonate; 5,6-Dihydrouracil; N-Carbamoyl-L-aspartate; dCTP; dTTP; dUTP; Cytidine; Deoxyuridine; 2-Deoxy-D-ribose 1-phosphate; dCDP; Barbiturate; Deoxycytidine; 3',5'-Cyclic CMP; 3-Hydroxypropanoate; Orotidine 5'-phosphate; Pseudouridine 5'-phosphate; (R)-3-Amino-2-methylpropanoate; dUDP; 3'-UMP; Carbamate; Pseudouridine; Methylmalonate; 2',3'-Cyclic CMP; 2',3'-Cyclic UMP; 5-Methylcytosine; 3-Ureidopropionate; 5-Hydroxymethyldeoxycytidylate; 5-Methylbarbiturate; 3'-CMP; P1,P4-Bis(5'-uridyl) tetraphosphate; 2'-Deoxy-5-hydroxymethylcytidine-5'-diphosphate; 2'-Deoxy-5-hydroxymethylcytidine-5'-triphosphate; 3-Oxo-3-ureidopropanoate; (Z)-3-Ureidoacrylate peracid; (Z)-3-Peroxyaminoacrylate; Aminoacrylate; Ureidoacrylate; 3-Oxo-3-ureidoisobutyrate; (R)-5,6-Dihydrothymine; (R)-3-Ureidoisobutyrate; 3',5'-Cyclic UMP

## Modules complete in this genome
- Pyrimidine degradation, uracil => beta-alanine, thymine => 3-aminoisobutanoate (M00046)
- Pyrimidine ribonucleotide biosynthesis, UMP => UDP/UTP,CDP/CTP (M00052)
- Deoxyribonucleotide biosynthesis, ADP/GDP/CDP/UDP => dATP/dGTP/dCTP/dUTP (M00053)

## Related pathways
- Pentose phosphate pathway; Arginine biosynthesis; Alanine, aspartate and glutamate metabolism; Valine, leucine and isoleucine degradation; beta-Alanine metabolism
